Pathway: Toluene degradation - Acinetobacter towneri
KEGG pathway atg00623
Organism: Acinetobacter towneri (Prokaryotes > Bacteria > other Gammaproteobacteria > Acinetobacter)
The steps and any description are KEGG's general ones. This genome's genes are matched to them by orthology.
Class: Metabolism > Xenobiotics biodegradation and metabolism

Reactions
- Toluene => o-Cresol. Toluene + Oxygen + NADH + H+ <=> o-Cresol + NAD+ + H2O (R03560, EC 1.14.13.243). Catalysed by phenol/toluene 2-monooxygenase (NADH) P3/A3: J4G44_06375; phenol/toluene 2-monooxygenase (NADH) P1/A1: J4G44_06365; phenol/toluene 2-monooxygenase (NADH) P2/A2: J4G44_06370; phenol/toluene 2-monooxygenase (NADH) P4/A4: J4G44_06380; phenol/toluene 2-monooxygenase (NADH) P5/A5: J4G44_06385; phenol/toluene 2-monooxygenase (NADH) P0/A0: J4G44_06360.
- o-Cresol => 2,3-Dihydroxytoluene. o-Cresol + Oxygen + NADH + H+ <=> 2,3-Dihydroxytoluene + NAD+ + H2O (R03608, EC 1.14.13.243). Catalysed by phenol/toluene 2-monooxygenase (NADH) P3/A3: J4G44_06375; phenol/toluene 2-monooxygenase (NADH) P1/A1: J4G44_06365; phenol/toluene 2-monooxygenase (NADH) P2/A2: J4G44_06370; phenol/toluene 2-monooxygenase (NADH) P4/A4: J4G44_06380; phenol/toluene 2-monooxygenase (NADH) P5/A5: J4G44_06385; phenol/toluene 2-monooxygenase (NADH) P0/A0: J4G44_06360.
- 4-Methylcatechol => 3-Methyl-cis,cis-hexadienedioate. 4-Methylcatechol + Oxygen <=> 3-Methyl-cis,cis-hexadienedioate (R05299, EC 1.13.11.1). Catalysed by catechol 1,2-dioxygenase: catA (J4G44_06390), catA (J4G44_08905).
- 3-Methyl-cis,cis-hexadienedioate => 4-Methylmuconolactone. 4-Methylmuconolactone <=> 3-Methyl-cis,cis-hexadienedioate (R05300, EC 5.5.1.1). Catalysed by muconate cycloisomerase: J4G44_08895.
- 3-Methyl-cis,cis-hexadienedioate <=> 3-Methylmuconolactone (R09229, EC 5.5.1.1). Catalysed by muconate cycloisomerase: J4G44_08895.
